L-alanine biosynthesis III

Organism: Nelumbo nucifera
Source: SacredlotusCyc enzyme list, placed on PMN pathways by enzyme name (computationally predicted pathway/genome database)

Reactions in order:
1. L-cysteine + an [L-cysteine desulfurase]-L-cysteine <=> L-alanine + an [L-cysteine desulfurase]-S-sulfanyl-L-cysteine (EC 2.8.1.7; RXN0-308)
   enzyme: L-cysteine:[protein cysteine] sulfurtransferase, encoded by LOC104599591, LOC104612869, LOC104588364, LOC104599638, LOC104589121, LOC104589277, LOC104589278, LOC104589279, LOC104589280, LOC104596336, LOC104596772, LOC104606959

Genes (12): LOC104599591, LOC104612869, LOC104588364, LOC104599638, LOC104589121, LOC104589277, LOC104589278, LOC104589279, LOC104589280, LOC104596336, LOC104596772, LOC104606959

Identifier: PWY0-1021
Pathway class: L-alanine Biosynthesis
Evidence in the reference record: experimental

Summary (from the reference record of this pathway):
General background: The formation of alanine, one of the most abundant amino acids in plants can be synthesized in plants via two pathways; the formation of alanine from pyruvate (see L-alanine biosynthesis II) and the usage of L-cysteine as a substrate to produce L-alanine and elemental sulfur (this pathway). The enzyme catalyzing the latter, i.e. cysteine desulfurases are essential enzymes which have been found to be required in all living organisms for the synthesis of iron-sulfur (Fe-S) clusters (for review see [PMID 15951221]). Beside the formation of those Fe-S clusters the cysteine desulfurases are involved in a number of more unspecific functions through their sulfur transferase activity. Most notably is their involvement in the PWY-5354-ARA and superpathway of thiamine diphosphate biosynthesis I which constitute cofactors essential for numerous reactions in plants (e.g. [PMID 11578927] as well as their participation in photosynthetic processes About the pathway: Arabidopsis thaliana contains two cysteine desulfurases located in mitochondria and chloroplasts. The plastidic cysteine desulfurase, i.e. NFS2 (AT1G08490) has been investigated in some detail revealing the involvement of the enzyme in Fe-S cluster biosynthesis and/or Selenium metabolism [PMID 12033984] [PMID 12427997]. The mitochondrial form of cysteine desulfurase, i.e. NFS1 (AT5G65720) has been discussed as a proof for the existence of a conserved Fe/S-cluster biosynthesis in mitochondria which is probably linked to intracellular iron homeostasis [PMID 11158531]. Proteins involved in the sulfur (SUF) protein-mediated Fe-S cluster biogenesis such as AtSufE have been shown to induce both the mitochondrial and the plastidic form of cysteine desulfursase [PMID 16437155]. Silencing of the plastidic cysteine desulfurase did not influence the mitochondrial form corroborating the finding that mitochondria and chloroplasts have separate, crucial cysteine desulfurases and Fe-S cluster assembly mechanisms [PMID 17372218].
